YL32 (AGStecher/OMM12-Resource): starch degradation V
Organism: Enterocloster clostridioformis
12 reactions and 8 genes.

- Ribose 1-phosphate <-> ribose-5-phosphate in the cytosol. D-Ribose 1,5-phosphomutase (EC 5.4.2.7, 2.7.5.6), encoded by QQR02367_1 or QQR03108_1 or QQR03149_1. MetaNetX MNXR106810.
- alpha-D-Hexose 1-phosphate <-> alpha-D-Hexose 6-phosphate in the cytosol. alpha-D-Hexose 1-phosphate 1,6-phosphomutase (EC 5.4.2.2, 2.7.5.1), encoded by QQR03108_1 or QQR03149_1. KEGG R03319; MetaNetX MNXR108091.
- Phosphate + Starch -> Glucose-1-phosphate + Amylose in the cytosol. 1,4-alpha-D-Glucan:orthophosphate alpha-D-glucosyltransferase (EC 2.4.1.1), encoded by QQQ98845_1 or QQQ99909_1.
- Glucose-1-phosphate <-> D-glucose-6-phosphate in the cytosol. alpha-D-Glucose 1-phosphate 1,6-phosphomutase (EC 5.4.2.2, 2.7.5.1), encoded by QQR03108_1 or QQR03149_1. KEGG R08639; MetaNetX MNXR102548.
- Phosphate + branching glycogen <-> Glucose-1-phosphate + glycogen(n-1)branch in the cytosol. glycogen phosphorylase (EC 2.4.1.1), encoded by QQQ98845_1 or QQQ99909_1.
- Glucose-1-phosphate <-> beta-D-Glucose 6-phosphate in the cytosol. alpha-D-glucose 1,6-phosphomutase (EC 5.4.2.2, 2.7.5.1), encoded by QQR03108_1 or QQR03149_1.
- Maltose + Amylotriose <-> D-Glucose + Maltotetraose in the cytosol. Amylomaltase (maltotriose) (EC 2.4.1.25, 2.4.1.3), encoded by QQQ98847_1 or QQR01410_1 or QQR02334_1. MetaNetX MNXR95800.
- Maltose + Maltotetraose <-> D-Glucose + Maltopentaose in the cytosol. Amylomaltase (maltotetraose) (EC 2.4.1.25, 2.4.1.3), encoded by QQQ98847_1 or QQR01410_1 or QQR02334_1. MetaNetX MNXR95801.
- Maltose + Maltopentaose <-> D-Glucose + Maltohexaose in the cytosol. Amylomaltase (maltopentaose) (EC 2.4.1.25, 2.4.1.3), encoded by QQQ98847_1 or QQR01410_1 or QQR02334_1. MetaNetX MNXR95802.
- Maltose + Maltohexaose <-> D-Glucose + Maltoheptaose in the cytosol. Amylomaltase (maltohexaose) (EC 2.4.1.25, 2.4.1.3), encoded by QQQ98847_1 or QQR01410_1 or QQR02334_1. MetaNetX MNXR95803.
- Ribose 1-phosphate <-> alpha-D-Ribose 5-phosphate in the cytosol. D-Ribose 1,5-phosphomutase (EC 5.4.2.7, 2.7.5.6), encoded by QQR02367_1 or QQR03108_1 or QQR03149_1.
- Phosphate + Dextrin -> Glucose-1-phosphate + Amylose in the cytosol. R06185 (EC 2.4.1.1), encoded by QQQ98845_1 or QQQ99909_1.

Genes: QQR03108_1, QQR03149_1, QQR02367_1, QQQ98845_1, QQQ99909_1, QQQ98847_1, QQR01410_1, QQR02334_1